Cysteine and methionine metabolism - Alistipes indistinctus
KEGG pathway ait00270
Organism: Alistipes indistinctus (Prokaryotes > Bacteria > Bacteroidota > Alistipes)
The steps and any description are KEGG's general ones. This genome's genes are matched to them by orthology.
Class: Metabolism > Amino acid metabolism

[Cysteine biosynthesis, serine => cysteine (module M00021, complete in this genome)]
Step 1: L-Serine <=> O-Acetyl-L-serine. L-Serine + Acetyl-CoA <=> O-Acetyl-L-serine + CoA (R00586, EC 2.3.1.30). Catalysed by serine O-acetyltransferase: AI2BBH_11250.
Step 2: O-Acetyl-L-serine + Hydrogen sulfide => L-Cysteine. O-Acetyl-L-serine + Hydrogen sulfide <=> L-Cysteine + Acetate (R00897, EC 2.5.1.47). Catalysed by cysteine synthase: AI2BBH_11220.

[Methionine biosynthesis, aspartate => homoserine => methionine (module M00017, partly present)]
Step 1: L-Aspartate => 4-Phospho-L-aspartate. ATP + L-Aspartate <=> ADP + 4-Phospho-L-aspartate (R00480, EC 2.7.2.4). Catalysed by aspartate kinase: lysC (AI2BBH_09830), AI2BBH_11490, AI2BBH_21210; bifunctional aspartokinase / homoserine dehydrogenase 1: thrA (AI2BBH_20490).
Step 2: 4-Phospho-L-aspartate => L-Aspartate 4-semialdehyde. L-Aspartate 4-semialdehyde + Orthophosphate + NADP+ <=> 4-Phospho-L-aspartate + NADPH + H+ (R02291, EC 1.2.1.11). Catalysed by aspartate-semialdehyde dehydrogenase: asd (AI2BBH_09170).
Step 3: L-Aspartate 4-semialdehyde <=> L-Homoserine. L-Homoserine + NAD+ <=> L-Aspartate 4-semialdehyde + NADH + H+ (R01773, EC 1.1.1.3). Catalysed by bifunctional aspartokinase / homoserine dehydrogenase 1: thrA. Alternatively: L-Homoserine + NADP+ <=> L-Aspartate 4-semialdehyde + NADPH + H+ (R01775, EC 1.1.1.3). Catalysed by bifunctional aspartokinase / homoserine dehydrogenase 1: thrA.
Step 4: L-Homoserine <=> O-Succinyl-L-homoserine. Succinyl-CoA + L-Homoserine <=> CoA + O-Succinyl-L-homoserine (R01777, EC 2.3.1.46). Catalysed by homoserine O-acetyltransferase/O-succinyltransferase: metX (AI2BBH_06090).
Step 5: O-Succinyl-L-homoserine => L-Cystathionine. Reaction R03260. No gene is listed for this step.
Step 6: From the product of step 3: L-Homoserine => O-Phospho-L-homoserine. ATP + L-Homoserine <=> ADP + O-Phospho-L-homoserine (R01771, EC 2.7.1.39). Catalysed by homoserine kinase: thrB (AI2BBH_02760).
Step 7: O-Phospho-L-homoserine => L-Cystathionine. Reaction R13363. No gene is listed for this step.
Step 8: L-Cystathionine => L-Homocysteine. L-Cystathionine + H2O <=> L-Homocysteine + Ammonia + Pyruvate (R01286, EC 4.4.1.13). Catalysed by cysteine-S-conjugate beta-lyase: AI2BBH_10240.
Step 9: L-Homocysteine => L-Methionine. 5-Methyltetrahydrofolate + L-Homocysteine <=> Tetrahydrofolate + L-Methionine (R00946, EC 2.1.1.13). Catalysed by 5-methyltetrahydrofolate--homocysteine methyltransferase: metH (AI2BBH_14400).

[Methionine degradation (module M00035, partly present)]
Step 1: L-Methionine => S-Adenosyl-L-methionine. Orthophosphate + Diphosphate + S-Adenosyl-L-methionine <=> ATP + L-Methionine + H2O (R00177, EC 2.5.1.6). Catalysed by S-adenosylmethionine synthetase: metK (AI2BBH_11930).
Step 2: S-Adenosyl-L-methionine => S-Adenosyl-L-homocysteine. Reaction R04858. No gene is listed for this step.
Step 3: S-Adenosyl-L-homocysteine => L-Homocysteine. S-Adenosyl-L-homocysteine + H2O <=> Adenosine + L-Homocysteine (R00192, EC 3.13.2.1). Catalysed by adenosylhomocysteinase: ahcY (AI2BBH_12620).
Step 4: L-Serine + L-Homocysteine => L-Cystathionine. Reaction R01290. No gene is listed for this step.

[Further reactions]
Methanethiol => L-Methionine. O-Acetyl-L-homoserine + Methanethiol <=> L-Methionine + Acetate (R00651, EC 2.5.1.49). Catalysed by O-acetylhomoserine (thiol)-lyase: AI2BBH_04890, cysD (AI2BBH_11200).
5'-Methylthioadenosine => 5'-S-Methyl-5'-thioinosine. 5'-Methylthioadenosine + H2O <=> 5'-S-Methyl-5'-thioinosine + Ammonia (R09660, EC 3.5.4.31). Catalysed by 5-methylthioadenosine/S-adenosylhomocysteine deaminase: mtaD (AI2BBH_03700).
S-Inosyl-L-homocysteine => S-Adenosyl-L-homocysteine. S-Adenosyl-L-homocysteine + H2O <=> S-Inosyl-L-homocysteine + Ammonia (R00193, EC 3.5.4.28). Catalysed by 5-methylthioadenosine/S-adenosylhomocysteine deaminase: mtaD.
L-Homoserine => O-Acetyl-L-homoserine. Acetyl-CoA + L-Homoserine <=> CoA + O-Acetyl-L-homoserine (R01776, EC 2.3.1.31). Catalysed by homoserine O-acetyltransferase/O-succinyltransferase: metX.
O-Acetyl-L-homoserine => L-Homocysteine. O-Acetyl-L-homoserine + Hydrogen sulfide <=> L-Homocysteine + Acetate (R01287, EC 2.5.1.49). Catalysed by O-acetylhomoserine (thiol)-lyase: AI2BBH_04890, cysD.
O-Acetyl-L-homoserine => L-Homocysteine. O-Acetyl-L-homoserine + Thiosulfate + Thioredoxin + H+ <=> L-Homocysteine + Sulfite + Thioredoxin disulfide + Acetate (R02026). Catalysed by O-acetylhomoserine (thiol)-lyase: AI2BBH_04890, cysD.
2-Oxobutanoate <=> (S)-2-Aminobutanoate. (S)-2-Aminobutanoate + 2-Oxoglutarate <=> 2-Oxobutanoate + L-Glutamate (R10991, EC 2.6.1.42). Catalysed by branched-chain amino acid aminotransferase: AI2BBH_08170.
L-Cysteine <=> Pyruvate. L-Cysteine + H2O <=> Hydrogen sulfide + Pyruvate + Ammonia (R00782, EC 4.4.1.13). Catalysed by cysteine-S-conjugate beta-lyase: AI2BBH_10240.
3-Sulfino-L-alanine => 3-Sulfinylpyruvate. 3-Sulfino-L-alanine + 2-Oxoglutarate <=> 3-Sulfinylpyruvate + L-Glutamate (R02619, EC 2.6.1.1). Catalysed by aspartate aminotransferase: aspC2 (AI2BBH_09410).
L-Cysteine <=> Mercaptopyruvate. L-Cysteine + 2-Oxoglutarate <=> Mercaptopyruvate + Glutamate (R00896, EC 2.6.1.1). Catalysed by aspartate aminotransferase: aspC2.
L-Cysteate <=> 3-Sulfopyruvate. L-Cysteate + 2-Oxoglutarate <=> 3-Sulfopyruvate + L-Glutamate (R02433, EC 2.6.1.1). Catalysed by aspartate aminotransferase: aspC2.
L-Cystine => Thiocysteine. L-Cystine + H2O <=> Pyruvate + Ammonia + Thiocysteine (R02408, EC 4.4.1.13). Catalysed by cysteine-S-conjugate beta-lyase: AI2BBH_10240.
L-Serine => Dehydroalanine. L-Serine <=> Dehydroalanine + H2O (R00590, EC 4.3.1.17). Catalysed by L-serine dehydratase: AI2BBH_21850.
O-Phospho-L-serine <=> 3-Phosphonooxypyruvate. O-Phospho-L-serine + 2-Oxoglutarate <=> 3-Phosphonooxypyruvate + L-Glutamate (R04173, EC 2.6.1.52). Catalysed by phosphoserine aminotransferase: serC (AI2BBH_23730).
3-Phosphonooxypyruvate <=> 3-Phospho-D-glycerate. 3-Phospho-D-glycerate + NAD+ <=> 3-Phosphonooxypyruvate + NADH + H+ (R01513, EC 1.1.1.95). Catalysed by D-3-phosphoglycerate dehydrogenase / 2-oxoglutarate reductase: AI2BBH_23720.
O-Phospho-L-serine => L-Cysteine. O-Phospho-L-serine + Hydrogen sulfide <=> L-Cysteine + Orthophosphate (R07274, EC 2.5.1.47). Catalysed by cysteine synthase: AI2BBH_11220.
(2R)-3-Sulfolactate <=> 3-Sulfopyruvate. (2R)-3-Sulfolactate + NAD+ <=> 3-Sulfopyruvate + NADH + H+ (R07136, EC 1.1.1.37). Catalysed by malate dehydrogenase: AI2BBH_07720, mdh (AI2BBH_14300).

[Modules complete in this genome]
Cysteine biosynthesis, serine => cysteine (M00021)
